Organism: Oryza sativa Kitaake
Source: MapMan bin assignment (PLAZA 5.0)

Genes assigned to this bin (2):
- OsKitaake12g116700
- OsKitaake07g043800

MapMan bin: Protein biosynthesis > aminoacyl-tRNA synthetase activities > proline-tRNA ligase
Identifier: 17.2.17
Parent bin: Protein biosynthesis > aminoacyl-tRNA synthetase activities
